Organism: Advenella kashmirensis WT001, genome GCF_000219915.2 (Betaproteobacteria); 1 of 6 orthologous groups of one pathway present.

- RnfB, Na+-translocating ferredoxin:NAD+ oxidoreductase RNF, RnfB subunit (COG2878; EC 7.2.1.2): TKWG_RS07865 (WP_014750333.1, 238 aa)
Not found in this genome: RnfA (COG4657), RnfC (COG4656), RnfD (COG4658), RnfE (COG4660), RnfG (COG4659)

Pathway or system: Na+-translocating Fd:NADH oxidoreductase.
